One subsystem of EMBL GEMs Cryobacterium arcticum PAMC 27867, a genome-scale metabolic model of Cryobacterium arcticum PAMC 27867: 25 reactions and 39 genes.
The model file names no subsystems; reactions are grouped by the subsystem or pathway that their identifiers have in BiGG, VMH, KEGG or MetaCyc, so a group may be only a fragment of its pathway.

reaction | equation | compartment | EC | gene rule | PMID
Alcohol dehydrogenase (ethanol, NADP) | Ethanol + Nicotinamide adenine dinucleotide phosphate <-> Acetaldehyde + H+ + Nicotinamide adenine dinucleotide phosphate - reduced | cytosol | 1.1.1.1, 1.1.1.184, 1.1.1.2 | WP_066597883.1 or WP_066598507.1 | -
Enolase | D-Glycerate 2-phosphate <-> H2O + Phosphoenolpyruvate | cytosol | 4.2.1.11 | WP_066596606.1 | -
Pyruvate kinase | ADP + H+ + Phosphoenolpyruvate -> ATP + Pyruvate | cytosol | 2.7.1.40 | WP_066595247.1 or WP_066595565.1 | -
L-lactate dehydrogenase | L-Lactate + Nicotinamide adenine dinucleotide <-> H+ + Nicotinamide adenine dinucleotide - reduced + Pyruvate | cytosol | 1.1.1.27 | WP_066595968.1 | -
Pyruvate dehydrogenase | Coenzyme A + Nicotinamide adenine dinucleotide + Pyruvate -> Acetyl-CoA + CO2 + Nicotinamide adenine dinucleotide - reduced | cytosol | 2.3.1.12 | WP_066595255.1 and WP_066595294.1 and WP_066597827.1 | -
Phosphoenolpyruvate synthase | ATP + H2O + Pyruvate -> AMP + 2 H+ + Phosphoenolpyruvate + Phosphate | cytosol | 2.7.9.2 | WP_066594816.1 | -
Glucose 6 phosphate isomerase | Beta D glucose 6 phosphate <-> D-Fructose 6-phosphate | cytosol | 5.3.1.9 | WP_066595489.1 | -
Phosphofructokinase | ATP + D-Fructose 6-phosphate -> ADP + D-Fructose 1,6-bisphosphate + H+ | cytosol | 2.7.1.11 | WP_066594209.1 and WP_066599290.1 | -
Fructose-bisphosphate aldolase | D-Fructose 1,6-bisphosphate <-> Dihydroxyacetone phosphate + Glyceraldehyde 3-phosphate | cytosol | 4.1.2.13 | WP_066594278.1 or WP_066596553.1 | -
Triose-phosphate isomerase | Dihydroxyacetone phosphate <-> Glyceraldehyde 3-phosphate | cytosol | 5.3.1.1 | WP_066595500.1 or WP_066595506.1 | -
Glyceraldehyde-3-phosphate dehydrogenase | Glyceraldehyde 3-phosphate + Nicotinamide adenine dinucleotide + Phosphate <-> 3-Phospho-D-glyceroyl phosphate + H+ + Nicotinamide adenine dinucleotide - reduced | cytosol | 1.2.1.59 | WP_066594608.1 or WP_066595509.1 | -
Glyceraldehyde-3-phosphate dehydrogenase (NAD(P)+) (phosphorylating) | 3-Phospho-D-glyceroyl phosphate + H+ + Nicotinamide adenine dinucleotide phosphate - reduced -> Glyceraldehyde 3-phosphate + Nicotinamide adenine dinucleotide phosphate + Phosphate | cytosol | 1.2.1.59 | WP_066594608.1 | -
Phosphoglycerate kinase | 3-Phospho-D-glycerate + ATP <-> 3-Phospho-D-glyceroyl phosphate + ADP | cytosol | 2.7.2.3 | WP_066595506.1 | -
Fructose-bisphosphatase | D-Fructose 1,6-bisphosphate + H2O -> D-Fructose 6-phosphate + Phosphate | cytosol | 3.1.3.11 | WP_066596543.1 | -
Glucose-6-phosphate isomerase | D-Glucose 6-phosphate <-> D-Fructose 6-phosphate | cytosol | 5.3.1.9 | WP_066594654.1 or WP_066595489.1 | -
Glycine-cleavage complex | Nicotinamide adenine dinucleotide + Dihydrolipolprotein -> H+ + Nicotinamide adenine dinucleotide - reduced + Lipoylprotein | cytosol | 1.8.1.4 | WP_066597827.1 or (WP_066593014.1 and WP_066593388.1) | -
PEPCK re | GTP + Oxaloacetate -> CO2 + GDP + Phosphoenolpyruvate | cytosol | 4.1.1.32 | WP_084020606.1 | -
Phosphoglycerate mutase | D-Glycerate 2-phosphate <-> 3-Phospho-D-glycerate | cytosol | 5.4.2.12 | WP_066594611.1 or WP_066597380.1 or WP_066598487.1 | -
Glucose-6-phosphate phosphatase | D-Glucose 6-phosphate + H2O -> D-Glucose + Phosphate | cytosol | 3.1.3.9 | WP_066593270.1 | -
Hexokinase (D-glucose:ATP) | ATP + D-Glucose -> ADP + D-Glucose 6-phosphate + H+ | cytosol | 2.7.1.2 | WP_066595058.1 or WP_066598161.1 or WP_066600732.1 or WP_084021279.1 or WP_084021282.1 | -
1,4-alpha-glucan branching enzyme (glycogen -> bglycogen) | Glycogen -> Branching glycogen | cytosol | 2.4.1.18 | WP_066596093.1 | -
Glycogen debranching enzyme (bglycogen -> glycogen) | Branching glycogen -> Glycogen | cytosol | 2.4.1.18 | WP_066595816.1 or WP_066598565.1 | -
Glycogen phosphorylase | Glycogen + Phosphate -> D-Glucose 1-phosphate | cytosol | - | WP_066596093.1 or WP_066599631.1 | -
Glucose-1-phosphate adenylyltransferase | ATP + D-Glucose 1-phosphate + H+ -> ADPglucose + Diphosphate | cytosol | 2.7.7.27 | WP_066595453.1 or WP_066597235.1 | -
Glycogen synthase (ADPGlc) | ADPglucose -> ADP + Glycogen + H+ | cytosol | 2.4.1.21 | - | -

Genes: WP_066597883.1, WP_066598507.1, WP_066596606.1, WP_066594278.1, WP_066596553.1, WP_066596543.1, WP_066595489.1, WP_066593270.1, WP_066594608.1, WP_066595509.1, WP_066597827.1, WP_066593014.1, WP_066593388.1, WP_066596093.1, WP_066599631.1, WP_066595816.1, WP_066598565.1, WP_066595453.1, WP_066597235.1, WP_066595058.1, WP_066598161.1, WP_066600732.1, WP_084021279.1, WP_084021282.1, WP_066595968.1, WP_066595255.1, WP_066595294.1, WP_084020606.1, WP_066594209.1, WP_066599290.1, WP_066594654.1, WP_066595506.1, WP_066594611.1, WP_066597380.1, WP_066598487.1, WP_066594816.1, WP_066595247.1, WP_066595565.1, WP_066595500.1

Subsystem: Glycolysis / Gluconeogenesis